Arginine and proline metabolism - Leucobacter luti
KEGG pathway llut00330
Organism: Leucobacter luti (Prokaryotes > Bacteria > Actinomycetota > Leucobacter)
The steps and any description are KEGG's general ones. This genome's genes are matched to them by orthology.
Class: Metabolism > Amino acid metabolism

Proline degradation, proline => glutamate (module M00970, complete in this genome)
Step 1: L-Proline => (S)-1-Pyrroline-5-carboxylate. L-Proline + Quinone <=> (S)-1-Pyrroline-5-carboxylate + Hydroquinone (R01253, EC 1.5.5.2). Catalysed by RHH-type transcriptional regulator, proline utilization regulon repressor / proline dehydrogenase / delta 1-pyrroline-5-carboxylate dehydrogenase: K1X41_06610, K1X41_08525.
Step 2: (S)-1-Pyrroline-5-carboxylate <=> L-Glutamate 5-semialdehyde. L-Glutamate 5-semialdehyde <=> (S)-1-Pyrroline-5-carboxylate + H2O (R03314). Non-enzymatic.
Step 3: L-Glutamate 5-semialdehyde => L-Glutamate. L-Glutamate 5-semialdehyde + NADP+ + H2O <=> L-Glutamate + NADPH + H+ (R13148, EC 1.2.1.88). Catalysed by RHH-type transcriptional regulator, proline utilization regulon repressor / proline dehydrogenase / delta 1-pyrroline-5-carboxylate dehydrogenase: K1X41_06610, K1X41_08525.

Polyamine biosynthesis, arginine => agmatine => putrescine => spermidine (module M00133, partly present)
Step 1: L-Arginine => Agmatine. L-Arginine <=> Agmatine + CO2 (R00566, EC 4.1.1.19). Catalysed by arginine decarboxylase: K1X41_03405, K1X41_14230, K1X41_14790.
Step 2: Agmatine => Putrescine. Agmatine + H2O <=> Putrescine + Urea (R01157, EC 3.5.3.11). Catalysed by agmatinase: K1X41_02310.
Step 3: New starting compound: S-Adenosyl-L-methionine => S-Adenosylmethioninamine. Reaction R00178. No gene is listed for this step.
Step 4: S-Adenosylmethioninamine + Putrescine => Spermidine. Reaction R01920. No gene is listed for this step.

Proline biosynthesis, glutamate => proline (module M00015, partly present)
Step 1: L-Glutamate => L-Glutamyl 5-phosphate. ATP + L-Glutamate <=> ADP + L-Glutamyl 5-phosphate (R00239, EC 2.7.2.11). Catalysed by glutamate 5-kinase: proB (K1X41_02435).
Step 2: L-Glutamyl 5-phosphate => L-Glutamate 5-semialdehyde. L-Glutamate 5-semialdehyde + Orthophosphate + NADP+ <=> L-Glutamyl 5-phosphate + NADPH + H+ (R03313, EC 1.2.1.41). Catalysed by glutamate-5-semialdehyde dehydrogenase: K1X41_02430.
Step 3: L-Glutamate 5-semialdehyde <=> (S)-1-Pyrroline-5-carboxylate. L-Glutamate 5-semialdehyde <=> (S)-1-Pyrroline-5-carboxylate + H2O (R03314). Non-enzymatic.
Step 4: (S)-1-Pyrroline-5-carboxylate <=> L-Proline. Reaction R01251. No gene is listed for this step.

Further reactions
- N4-Acetylaminobutanal => 4-Acetamidobutanoate. N4-Acetylaminobutanal + NAD+ + H2O <=> 4-Acetamidobutanoate + NADH + H+ (R05050, EC 1.2.1.3). Catalysed by aldehyde dehydrogenase (NAD+): K1X41_06250.
- gamma-Glutamyl-gamma-aminobutyraldehyde => 4-(L-gamma-Glutamylamino)butanoate. gamma-Glutamyl-gamma-aminobutyraldehyde + NAD+ + H2O <=> 4-(L-gamma-Glutamylamino)butanoate + NADH + H+ (R07417, EC 1.2.1.99). Catalysed by 4-(gamma-glutamylamino)butanal dehydrogenase: K1X41_07645.
- gamma-Glutamyl-gamma-aminobutyraldehyde => 4-(L-gamma-Glutamylamino)butanoate. gamma-Glutamyl-gamma-aminobutyraldehyde + NADP+ + H2O <=> 4-(L-gamma-Glutamylamino)butanoate + NADPH + H+ (R07418, EC 1.2.1.99). Catalysed by 4-(gamma-glutamylamino)butanal dehydrogenase: K1X41_07645.
- L-Arginine => L-Ornithine. L-Arginine + H2O <=> L-Ornithine + Urea (R00551, EC 3.5.3.1). Catalysed by arginase: K1X41_03535.
- 4-Guanidinobutanamide => 4-Guanidinobutanoate. 4-Guanidinobutanamide + H2O <=> 4-Guanidinobutanoate + Ammonia (R03180, EC 3.5.1.4). Catalysed by amidase: K1X41_10870, K1X41_14245.
- 5-Guanidino-2-oxopentanoate => 4-Guanidinobutanal. 5-Guanidino-2-oxopentanoate <=> 4-Guanidinobutanal + CO2 (R03178, EC 4.1.1.75). Catalysed by 5-guanidino-2-oxopentanoate decarboxylase: K1X41_11780, K1X41_12460.
- 4-Guanidinobutanal => 4-Guanidinobutanoate. 4-Guanidinobutanal + NAD+ + H2O <=> 4-Guanidinobutanoate + NADH + H+ (R03177, EC 1.2.1.54). Catalysed by 4-guanidinobutyraldehyde dehydrogenase / NAD-dependent aldehyde dehydrogenase: K1X41_04045.
- Agmatine => N-Carbamoylputrescine. Agmatine + H2O <=> N-Carbamoylputrescine + Ammonia (R01416, EC 3.5.3.12). Catalysed by agmatine deiminase: K1X41_04815, K1X41_08930.
- 4-Aminobutyraldehyde => 4-Aminobutanoate. 4-Aminobutyraldehyde + NADP+ + H2O <=> 4-Aminobutanoate + NADPH + H+ (R01986, EC 1.2.1.3). Catalysed by aldehyde dehydrogenase (NAD+): K1X41_06250.
- 4-Aminobutyraldehyde => 4-Aminobutanoate. 4-Aminobutyraldehyde + NAD+ + H2O <=> 4-Aminobutanoate + NADH + H+ (R02549, EC 1.2.1.3, 1.2.1.-). Catalysed by aldehyde dehydrogenase (NAD+): K1X41_06250; 4-guanidinobutyraldehyde dehydrogenase / NAD-dependent aldehyde dehydrogenase: K1X41_04045.
- Putrescine => N-Acetylputrescine. Acetyl-CoA + Putrescine <=> CoA + N-Acetylputrescine (R01154, EC 2.3.1.57). Catalysed by diamine N-acetyltransferase: K1X41_07355.
- Creatinine => N-Methylhydantoin. Creatinine + H2O <=> N-Methylhydantoin + Ammonia (R02922, EC 3.5.4.21). Catalysed by cytosine/creatinine deaminase: K1X41_08255.
- L-Glutamate 5-semialdehyde => L-Glutamate. L-Glutamate 5-semialdehyde + NAD+ + H2O <=> L-Glutamate + NADH + H+ (R00245, EC 1.2.1.88). Catalysed by RHH-type transcriptional regulator, proline utilization regulon repressor / proline dehydrogenase / delta 1-pyrroline-5-carboxylate dehydrogenase: K1X41_06610, K1X41_08525.
- (S)-1-Pyrroline-5-carboxylate => L-Glutamate. (S)-1-Pyrroline-5-carboxylate + NAD+ + 2 H2O <=> L-Glutamate + NADH + H+ (R00707, EC 1.2.1.88). Catalysed by RHH-type transcriptional regulator, proline utilization regulon repressor / proline dehydrogenase / delta 1-pyrroline-5-carboxylate dehydrogenase: K1X41_06610, K1X41_08525.
- L-4-Hydroxyglutamate semialdehyde => L-erythro-4-Hydroxyglutamate. L-erythro-4-Hydroxyglutamate + NADH + H+ <=> L-4-Hydroxyglutamate semialdehyde + NAD+ + H2O (R05051, EC 1.2.1.88). Catalysed by RHH-type transcriptional regulator, proline utilization regulon repressor / proline dehydrogenase / delta 1-pyrroline-5-carboxylate dehydrogenase: K1X41_06610, K1X41_08525.
- L-erythro-4-Hydroxyglutamate => (4R)-4-Hydroxy-2-oxoglutarate. L-erythro-4-Hydroxyglutamate + 2-Oxoglutarate <=> (4R)-4-Hydroxy-2-oxoglutarate + L-Glutamate (R05052, EC 2.6.1.1). Catalysed by aspartate aminotransferase: K1X41_06695.
- L-1-Pyrroline-3-hydroxy-5-carboxylate => L-erythro-4-Hydroxyglutamate. L-1-Pyrroline-3-hydroxy-5-carboxylate + NAD+ + 2 H2O <=> L-erythro-4-Hydroxyglutamate + NADH + H+ (R04444, EC 1.2.1.88). Catalysed by RHH-type transcriptional regulator, proline utilization regulon repressor / proline dehydrogenase / delta 1-pyrroline-5-carboxylate dehydrogenase: K1X41_06610, K1X41_08525.
- L-1-Pyrroline-3-hydroxy-5-carboxylate => L-erythro-4-Hydroxyglutamate. L-1-Pyrroline-3-hydroxy-5-carboxylate + NADP+ + 2 H2O <=> L-erythro-4-Hydroxyglutamate + NADPH + H+ (R04445, EC 1.2.1.88). Catalysed by RHH-type transcriptional regulator, proline utilization regulon repressor / proline dehydrogenase / delta 1-pyrroline-5-carboxylate dehydrogenase: K1X41_06610, K1X41_08525.
- L-Proline <=> D-Proline (R01255, EC 5.1.1.4). Catalysed by proline racemase: K1X41_04760.
- Peptide => L-Proline. Peptide + H2O <=> L-Proline + Peptide (R00135, EC 3.4.11.5). Catalysed by proline iminopeptidase: pip (K1X41_12090).

Other genes on the map
- speB (K1X41_05800): agmatinase [K25365; EC 3.5.3.7, 3.5.3.10]
- speB (K1X41_11775): agmatinase [K25365; EC 3.5.3.7, 3.5.3.10]

Modules complete in this genome
- Proline degradation, proline => glutamate (M00970)
